Benzoate degradation - Corynebacterium provencense
KEGG pathway cpre00362
Organism: Corynebacterium provencense (Prokaryotes > Bacteria > Actinomycetota > Corynebacterium)
The steps and any description are KEGG's general ones. This genome's genes are matched to them by orthology.
Class: Metabolism > Xenobiotics biodegradation and metabolism

## Reactions
- 2-Oxo-2,3-dihydrofuran-5-acetate => 3-Oxoadipate. 2-Oxo-2,3-dihydrofuran-5-acetate + H2O <=> 3-Oxoadipate (R02991, EC 3.1.1.24). Catalysed by 3-oxoadipate enol-lactonase: catD_2 (Csp1_19120).
- Cyclohexane-1-carboxylate => trans-4-Hydroxycyclohexanecarboxylate. Cyclohexane-1-carboxylate + 2 Reduced ferredoxin + Oxygen + 2 H+ <=> trans-4-Hydroxycyclohexanecarboxylate + 2 Oxidized ferredoxin + H2O (R13327, EC 1.14.15.40). Catalysed by 3-phenylpropionate/trans-cinnamate dioxygenase ferredoxin reductase component: hcaD (Csp1_01780).
- 2-Hydroxymuconate <=> gamma-Oxalocrotonate (R03966, EC 5.3.2.6). Catalysed by 4-oxalocrotonate tautomerase: Csp1_02900.
- 3-Hydroxypimeloyl-CoA => 3-Oxopimeloyl-CoA. 3-Hydroxypimeloyl-CoA + NAD+ <=> 3-Oxopimeloyl-CoA + NADH + H+ (R05305, EC 1.1.1.35). Catalysed by 3-hydroxyacyl-CoA dehydrogenase / enoyl-CoA hydratase / 3-hydroxybutyryl-CoA epimerase: fadJ (Csp1_24550).
- Crotonoyl-CoA => (S)-3-Hydroxybutanoyl-CoA. (S)-3-Hydroxybutanoyl-CoA <=> Crotonoyl-CoA + H2O (R03026, EC 4.2.1.17). Catalysed by enoyl-CoA hydratase: echA8 (Csp1_21340); 3-hydroxyacyl-CoA dehydrogenase / enoyl-CoA hydratase / 3-hydroxybutyryl-CoA epimerase: fadJ.
- (S)-3-Hydroxybutanoyl-CoA => Acetoacetyl-CoA. (S)-3-Hydroxybutanoyl-CoA + NADP+ <=> Acetoacetyl-CoA + NADPH + H+ (R01976, EC 1.1.1.157). Catalysed by 3-hydroxybutyryl-CoA dehydrogenase: fadB2 (Csp1_17700).
- Acetoacetyl-CoA => Acetyl-CoA. 2 Acetyl-CoA <=> CoA + Acetoacetyl-CoA (R00238, EC 2.3.1.9). Catalysed by acetyl-CoA C-acetyltransferase: Csp1_08480, fadI (Csp1_15460), fadA (Csp1_24540).
